Organism: Paracidovorax valerianellae. Proteins placed by automatic annotation (unreviewed entries).

Member: phosphoenolpyruvate carboxykinase (GTP) (EC 4.1.1.32). Genes: pckG (SAMN05192589_10949, A0A1G6XLJ9)
  oxaloacetate + GTP = phosphoenolpyruvate + GDP + CO2 [RHEA:10388]
Member: pyruvate, water dikinase (EC 2.7.9.2). Genes: SAMN05192589_10857 (A0A1G6WPS6)
  pyruvate + ATP + H2O = phosphoenolpyruvate + AMP + phosphate + 2 H(+) [RHEA:11364]
Member: glucose-6-phosphate isomerase (EC 5.3.1.9). Genes: pgi (SAMN05192589_105158, A0A1G6TJT6)
  alpha-D-glucose 6-phosphate = beta-D-fructose 6-phosphate [RHEA:11816]
Member: triose-phosphate isomerase (EC 5.3.1.1). Genes: tpiA (SAMN05192589_108180, A0A1G6X471)
  D-glyceraldehyde 3-phosphate = dihydroxyacetone phosphate [RHEA:18585]

Pathway: gluconeogenesis (carbohydrate biosynthesis) in Paracidovorax valerianellae.
